Pathway: Phosphonate and phosphinate metabolism - Paraburkholderia dioscoreae
KEGG pathway pdio00440
Organism: Paraburkholderia dioscoreae (Prokaryotes > Bacteria > Betaproteobacteria > Paraburkholderia)
The steps and any description are KEGG's general ones. This genome's genes are matched to them by orthology.
Class: Metabolism > Metabolism of other amino acids

[Reactions]
Phosphoenolpyruvate <=> 3-Phosphonopyruvate (R00661, EC 5.4.2.9). Catalysed by phosphoenolpyruvate phosphomutase: PDMSB3_0865.1.
3-Phosphonopyruvate => Phosphonoacetaldehyde. 3-Phosphonopyruvate <=> Phosphonoacetaldehyde + CO2 (R04053, EC 4.1.1.82). Catalysed by phosphonopyruvate decarboxylase: ppd (PDMSB3_0866.1).
Phosphonoacetaldehyde => Acetaldehyde. Phosphonoacetaldehyde + H2O <=> Acetaldehyde + Orthophosphate (R00747, EC 3.11.1.1). Catalysed by phosphonoacetaldehyde hydrolase: phnX (PDMSB3_2222).
Phosphonoacetaldehyde => Phosphonoacetate. Phosphonoacetaldehyde + NAD+ + H2O <=> Phosphonoacetate + NADH + H+ (R04251, EC 1.2.1.-). Catalysed by phosphonoacetaldehyde dehydrogenase: PDMSB3_1181.1.
Phosphonoacetate => Acetate. Phosphonoacetate + H2O <=> Acetate + Orthophosphate (R00318, EC 3.11.1.2). Catalysed by phosphonoacetate hydrolase: phnA (PDMSB3_1180.1), phnA (PDMSB3_3466).
Methylphosphonate => alpha-D-Ribose 1-methylphosphonate 5-triphosphate. ATP + Methylphosphonate <=> alpha-D-Ribose 1-methylphosphonate 5-triphosphate + Adenine (R10185, EC 2.7.8.37). Catalysed by alpha-D-ribose 1-methylphosphonate 5-triphosphate synthase subunit PhnL: phnL (PDMSB3_0925.1); alpha-D-ribose 1-methylphosphonate 5-triphosphate synthase subunit PhnI: phnI (PDMSB3_0928.1); alpha-D-ribose 1-methylphosphonate 5-triphosphate synthase subunit PhnH: phnH (PDMSB3_0929.1); alpha-D-ribose 1-methylphosphonate 5-triphosphate synthase subunit PhnG: phnG (PDMSB3_0930.1).
alpha-D-Ribose 1-methylphosphonate 5-triphosphate => alpha-D-Ribose 1-methylphosphonate 5-phosphate. alpha-D-Ribose 1-methylphosphonate 5-triphosphate + H2O <=> alpha-D-Ribose 1-methylphosphonate 5-phosphate + Diphosphate (R10186, EC 3.6.1.63). Catalysed by alpha-D-ribose 1-methylphosphonate 5-triphosphate diphosphatase: phnM (PDMSB3_0924.1).
alpha-D-Ribose 1-methylphosphonate 5-phosphate => Methane + alpha-D-Ribose 1,2-cyclic phosphate 5-phosphate. alpha-D-Ribose 1-methylphosphonate 5-phosphate + S-Adenosyl-L-methionine + Reduced acceptor <=> alpha-D-Ribose 1,2-cyclic phosphate 5-phosphate + Methane + L-Methionine + 5'-Deoxyadenosine + Acceptor (R10204, EC 4.7.1.1). Catalysed by alpha-D-ribose 1-methylphosphonate 5-phosphate C-P lyase: phnJ (PDMSB3_0927.1).
2-Aminoethylphosphonate => Phosphonoacetaldehyde. 2-Aminoethylphosphonate + Pyruvate <=> Phosphonoacetaldehyde + L-Alanine (R04152, EC 2.6.1.37). Catalysed by 2-aminoethylphosphonate-pyruvate transaminase: phnW (PDMSB3_0867.1), phnW (PDMSB3_1174.1), phnW (PDMSB3_2223).
